NADH dehydrogenase in Flavobacterium johnsoniae UW101 ATCC 17061

Genome GCF_000016645.1 (Bacteroidota); 14 of 15 orthologous groups present.

- NuoB, NADH:ubiquinone oxidoreductase 20 kD subunit (chain B) or related Fe-S oxidoreductase (COG0377; EC 7.1.1.2): FJOH_RS06475 (WP_012023327.1, 182 aa)
- NuoD, NADH:ubiquinone oxidoreductase 49 kD subunit (chain D) (COG0649; EC 7.1.1.2): FJOH_RS06465 (WP_012023325.1, 412 aa)
- NuoK, NADH:ubiquinone oxidoreductase subunit 11 or 4L (chain K) (COG0713; EC 7.1.1.2): FJOH_RS06430 (WP_012023318.1, 106 aa)
- NuoA, NADH:ubiquinone oxidoreductase subunit 3 (chain A) (COG0838; EC 7.1.1.2): FJOH_RS06480 (WP_012023328.1, 121 aa)
- NuoJ, NADH:ubiquinone oxidoreductase subunit 6 (chain J) (COG0839; EC 7.1.1.2): FJOH_RS06435 (WP_012023319.1, 179 aa)
- NuoC, NADH:ubiquinone oxidoreductase 27 kD subunit (chain C) (COG0852; EC 7.1.1.2): FJOH_RS06470 (WP_012023326.1, 173 aa)
- NuoH, NADH:ubiquinone oxidoreductase subunit 1 (chain H) (COG1005; EC 7.1.1.2): FJOH_RS06445 (WP_012023321.1, 350 aa)
- NuoN, NADH:ubiquinone oxidoreductase subunit 2 (chain N) (COG1007; EC 7.1.1.2): FJOH_RS06415 (WP_012023315.1, 463 aa)
- NuoM, NADH:ubiquinone oxidoreductase subunit 4 (chain M) (COG1008; EC 7.1.1.2): FJOH_RS06420 (WP_012023316.1, 483 aa)
- NuoL, Membrane H+-translocase/NADH:ubiquinone oxidoreductase subunit 5 (chain L)/Multisubunit Na+/H+ antiporter, MnhA subunit (COG1009; EC 7.1.1.2): FJOH_RS06425 (WP_012023317.1, 627 aa)
- NuoG, NADH dehydrogenase/NADH:ubiquinone oxidoreductase 75 kD subunit (chain G) (COG1034; EC 7.1.1.2): FJOH_RS06450 (WP_012023322.1, 342 aa)
- NuoI, Formate hydrogenlyase subunit 6/NADH:ubiquinone oxidoreductase 23 kD subunit (chain I) (COG1143; EC 7.1.1.2): FJOH_RS06440 (WP_012023320.1, 181 aa)
- NuoF, NADH:ubiquinone oxidoreductase, NADH-binding 51 kD subunit (chain F) (COG1894; EC 7.1.1.2): FJOH_RS06455 (WP_012023323.1, 456 aa)
- NuoE, NADH:ubiquinone oxidoreductase 24 kD subunit (chain E) (COG1905; EC 7.1.1.2): FJOH_RS06460 (WP_012023324.1, 176 aa)
Not found in this genome: NDUFA12 (COG3761)
